Organism: Tripterygium wilfordii
Source: MapMan bin assignment (PLAZA 5.0)

Genes assigned to this bin (1):
- TWI38G0996

MapMan bin: Lipid metabolism > lipid trafficking > endoplasmic reticulum-plastid lipid transfer > TGD lipid importer complex > substrate binding component TGD2
Identifier: 5.8.2.2.2
Parent bin: Lipid metabolism > lipid trafficking > endoplasmic reticulum-plastid lipid transfer > TGD lipid importer complex
